superpathway of ammonia assimilation (plants)

Organism: Theobroma cacao
Source: CocoaCyc enzyme list, placed on PMN pathways by enzyme name (computationally predicted pathway/genome database)

Identifier: PWY-3282
Synonyms: GS/GOGAT pathway
Pathway class: Ammonia Assimilation
Sub-pathways: ammonia assimilation cycle II; ammonia assimilation cycle I
Evidence in the reference record: curator inference

Summary (from the reference record of this pathway):
The primary nitrogen assimilation routes in photosynthetic eukaryotes and prokaryotes are nitrogen fixation, nitrate assimilation, and ammonia assimilation. Ammonia is liberated by photorespiration, protein and amino acid metabolism, and the breakdown of nitrogen transport compounds. The rate of ammonia generation during photorespiration is about 10 times the rate of nitrate assimilation. The ammonia released from photorespiration is immediately re-assimilated via the ammonia assimilation cycle. The net result of this cycle is the conversion of one molecule of ammonia to one molecule of glutamate at the expense of one ATP molecule. The pathway includes two steps catalyzed by glutamine synthetase (GS) and glutamate synthase (also known as glutamine oxoglutarate aminotansferase or GOGAT), and thus is often referred to as the GS/GOGAT pathway. Two types of GOGAT are known in photosynthetic organisms - NADH-dependent, and ferredoxin-dependent. NADH-GOGAT is found in the nucleus of vascular plants, fungi, and diatoms. The ferredoxin-dependent enzyme is only found in Cyanobacteria and photosynthetic eukaryotes. Plants possess both enzymes. An NADPH-dependent version of GOGAT is found in non-photosynthetic bacteria and archaea (see ammonia assimilation cycle III).

Reaction steps:
[ammonia assimilation cycle II]
1. ammonium + L-glutamate + ATP => H+ + L-glutamine + ADP + phosphate (EC 6.3.1.2; GLUTAMINESYN-RXN)
   enzyme: glutamine synthetase, encoded by Thecc.05G072300, Thecc.03G061500, Thecc.04G053700, Thecc.04G219100, Thecc.02G160700
2. 2-oxoglutarate + L-glutamine + 2 reduced ferredoxin [iron-sulfur] cluster + 2 H+ => 2 L-glutamate + 2 oxidized ferredoxin [iron-sulfur] cluster (EC 1.4.7.1; GLUTAMATE-SYNTHASE-FERREDOXIN-RXN)
   enzyme: glutamate dehydrogenase (ferredoxin), encoded by Thecc.05G135300
[L-glutamate biosynthesis IV]
3. L-glutamine + 2-oxoglutarate + NADH + H+ => 2 L-glutamate + NAD+ (EC 1.4.1.14; GLUTAMATE-SYNTHASE-NADH-RXN)
   enzyme: glutamate synthase, encoded by Thecc.03G195800

Genes (7): Thecc.05G072300, Thecc.03G061500, Thecc.04G053700, Thecc.04G219100, Thecc.02G160700, Thecc.05G135300, Thecc.03G195800
